L-histidine degradation into L-glutamate in Pseudomonas leptonychotis

Class: Amino-acid degradation. Proteins placed by automatic annotation (unreviewed entries).

Sub-pathway: N-formimidoyl-L-glutamate from L-histidine
Step 1 of 3: histidine ammonia-lyase (EC 4.3.1.3). Genes: hutH (D8779_10325, A0A4T2A7P9)
  L-histidine = trans-urocanate + NH4(+) [RHEA:21232]
Step 2 of 3: urocanate hydratase (EC 4.2.1.49). Genes: hutU (D8779_10320, A0A4T2A1W5)
  4-imidazolone-5-propanoate = trans-urocanate + H2O [RHEA:13101]
Step 3 of 3: imidazolonepropionase (EC 3.5.2.7). Genes: hutI (D8779_10305, A0A4T2A3Z4)
  4-imidazolone-5-propanoate + H2O = N-formimidoyl-L-glutamate [RHEA:23660]

Sub-pathway: L-glutamate from N-formimidoyl-L-glutamate (hydrolase route)
Step 1 of 1: formimidoylglutamase (EC 3.5.3.8). Genes: D8779_10310 (A0A4T2A1X0)
  N-formimidoyl-L-glutamate + H2O = formamide + L-glutamate [RHEA:22492]
